Regulon: MELO3C019641 targets
Species: Cucumis melo
Database: PlantRegMap
Method: promoter scan with the factor's binding motif, no further support

Genes with the motif in their promoter (1528):
MELO3C000050 MELO3C000064 MELO3C000068 MELO3C000069 MELO3C000097 MELO3C000105 MELO3C000109 MELO3C000119 MELO3C000124 MELO3C000128 MELO3C000156 MELO3C000162 MELO3C000183 MELO3C000186 MELO3C000217 MELO3C000295 MELO3C000296 MELO3C000322 MELO3C000338 MELO3C000350 MELO3C000389 MELO3C000407 MELO3C000416 MELO3C000488 MELO3C000609
MELO3C000671 MELO3C000686 MELO3C000722 MELO3C000744 MELO3C000755 MELO3C000780 MELO3C000781 MELO3C000821 MELO3C000844 MELO3C000966 MELO3C001052 MELO3C001124 MELO3C001175 MELO3C001336 MELO3C001422 MELO3C001545 MELO3C001622 MELO3C001633 MELO3C001755 MELO3C001787 MELO3C001887 MELO3C001955 MELO3C001967 MELO3C001971 MELO3C001982
MELO3C002023 MELO3C002089 MELO3C002090 MELO3C002102 MELO3C002118 MELO3C002123 MELO3C002133 MELO3C002177 MELO3C002189 MELO3C002201 MELO3C002249 MELO3C002252 MELO3C002270 MELO3C002287 MELO3C002295 MELO3C002334 MELO3C002339 MELO3C002340 MELO3C002371 MELO3C002404 MELO3C002481 MELO3C002488 MELO3C002492 MELO3C002499 MELO3C002506
MELO3C002543 MELO3C002545 MELO3C002548 MELO3C002572 MELO3C002573 MELO3C002586 MELO3C002649 MELO3C002653 MELO3C002654 MELO3C002656 MELO3C002688 MELO3C002710 MELO3C002730 MELO3C002758 MELO3C002776 MELO3C002798 MELO3C002803 MELO3C002818 MELO3C002821 MELO3C002850 MELO3C002864 MELO3C002877 MELO3C002879 MELO3C002906 MELO3C002909
MELO3C002990 MELO3C003027 MELO3C003069 MELO3C003097 MELO3C003112 MELO3C003142 MELO3C003155 MELO3C003163 MELO3C003202 MELO3C003217 MELO3C003261 MELO3C003276 MELO3C003277 MELO3C003283 MELO3C003284 MELO3C003307 MELO3C003316 MELO3C003329 MELO3C003330 MELO3C003335 MELO3C003348 MELO3C003352 MELO3C003382 MELO3C003412 MELO3C003422
MELO3C003425 MELO3C003459 MELO3C003517 MELO3C003526 MELO3C003532 MELO3C003543 MELO3C003552 MELO3C003555 MELO3C003563 MELO3C003570 MELO3C003571 MELO3C003613 MELO3C003615 MELO3C003687 MELO3C003688 MELO3C003699 MELO3C003724 MELO3C003753 MELO3C003755 MELO3C003760 MELO3C003819 MELO3C003821 MELO3C003828 MELO3C003830 MELO3C003839
MELO3C003856 MELO3C003857 MELO3C003865 MELO3C003915 MELO3C003932 MELO3C003933 MELO3C003934 MELO3C003943 MELO3C003956 MELO3C003958 MELO3C004013 MELO3C004023 MELO3C004040 MELO3C004041 MELO3C004044 MELO3C004076 MELO3C004089 MELO3C004092 MELO3C004093 MELO3C004125 MELO3C004144 MELO3C004174 MELO3C004197 MELO3C004261 MELO3C004286
MELO3C004300 MELO3C004306 MELO3C004337 MELO3C004370 MELO3C004397 MELO3C004418 MELO3C004422 MELO3C004443 MELO3C004456 MELO3C004465 MELO3C004486 MELO3C004489 MELO3C004506 MELO3C004509 MELO3C004521 MELO3C004525 MELO3C004551 MELO3C004558 MELO3C004565 MELO3C004684 MELO3C004691 MELO3C004701 MELO3C004724 MELO3C004730 MELO3C004760
MELO3C004795 MELO3C004842 MELO3C004853 MELO3C004859 MELO3C004862 MELO3C004881 MELO3C004946 MELO3C004948 MELO3C005008 MELO3C005025 MELO3C005034 MELO3C005035 MELO3C005038 MELO3C005042 MELO3C005054 MELO3C005073 MELO3C005098 MELO3C005099 MELO3C005110 MELO3C005142 MELO3C005143 MELO3C005163 MELO3C005169 MELO3C005186 MELO3C005198
MELO3C005219 MELO3C005236 MELO3C005249 MELO3C005263 MELO3C005282 MELO3C005333 MELO3C005364 MELO3C005367 MELO3C005385 MELO3C005390 MELO3C005410 MELO3C005442 MELO3C005473 MELO3C005474 MELO3C005493 MELO3C005502 MELO3C005542 MELO3C005543 MELO3C005545 MELO3C005549 MELO3C005550 MELO3C005552 MELO3C005556 MELO3C005587 MELO3C005599
MELO3C005602 MELO3C005618 MELO3C005653 MELO3C005662 MELO3C005678 MELO3C005697 MELO3C005700 MELO3C005749 MELO3C005752 MELO3C005766 MELO3C005770 MELO3C005784 MELO3C005787 MELO3C005796 MELO3C005799 MELO3C005809 MELO3C005816 MELO3C005849 MELO3C005860 MELO3C005861 MELO3C005902 MELO3C005919 MELO3C005936 MELO3C005943 MELO3C005965
MELO3C005986 MELO3C006018 MELO3C006033 MELO3C006054 MELO3C006078 MELO3C006199 MELO3C006200 MELO3C006235 MELO3C006237 MELO3C006287 MELO3C006288 MELO3C006299 MELO3C006332 MELO3C006409 MELO3C006433 MELO3C006450 MELO3C006466 MELO3C006477 MELO3C006480 MELO3C006519 MELO3C006526 MELO3C006536 MELO3C006558 MELO3C006597 MELO3C006609
MELO3C006626 MELO3C006645 MELO3C006653 MELO3C006664 MELO3C006674 MELO3C006686 MELO3C006699 MELO3C006719 MELO3C006724 MELO3C006726 MELO3C006743 MELO3C006744 MELO3C006763 MELO3C006773 MELO3C006779 MELO3C006796 MELO3C006812 MELO3C006827 MELO3C006869 MELO3C006885 MELO3C006896 MELO3C006920 MELO3C006946 MELO3C006947 MELO3C006986
MELO3C007016 MELO3C007022 MELO3C007028 MELO3C007036 MELO3C007083 MELO3C007086 MELO3C007127 MELO3C007140 MELO3C007154 MELO3C007155 MELO3C007160 MELO3C007172 MELO3C007177 MELO3C007189 MELO3C007224 MELO3C007232 MELO3C007244 MELO3C007274 MELO3C007297 MELO3C007316 MELO3C007336 MELO3C007339 MELO3C007368 MELO3C007369 MELO3C007381
MELO3C007392 MELO3C007395 MELO3C007396 MELO3C007399 MELO3C007425 MELO3C007439 MELO3C007451 MELO3C007472 MELO3C007493 MELO3C007494 MELO3C007502 MELO3C007544 MELO3C007563 MELO3C007575 MELO3C007586 MELO3C007594 MELO3C007599 MELO3C007619 MELO3C007620 MELO3C007633 MELO3C007643 MELO3C007644 MELO3C007657 MELO3C007677 MELO3C007691
MELO3C007704 MELO3C007708 MELO3C007710 MELO3C007721 MELO3C007730 MELO3C007742 MELO3C007744 MELO3C007786 MELO3C007838 MELO3C007859 MELO3C007874 MELO3C007880 MELO3C007895 MELO3C007901 MELO3C007915 MELO3C007925 MELO3C007926 MELO3C007927 MELO3C007944 MELO3C007950 MELO3C007956 MELO3C007959 MELO3C007964 MELO3C008007 MELO3C008020
MELO3C008040 MELO3C008042 MELO3C008046 MELO3C008054 MELO3C008077 MELO3C008135 MELO3C008148 MELO3C008154 MELO3C008201 MELO3C008207 MELO3C008235 MELO3C008236 MELO3C008243 MELO3C008257 MELO3C008258 MELO3C008265 MELO3C008274 MELO3C008287 MELO3C008307 MELO3C008322 MELO3C008328 MELO3C008355 MELO3C008359 MELO3C008382 MELO3C008394
MELO3C008400 MELO3C008404 MELO3C008409 MELO3C008487 MELO3C008490 MELO3C008497 MELO3C008517 MELO3C008532 MELO3C008545 MELO3C008590 MELO3C008602 MELO3C008639 MELO3C008665 MELO3C008675 MELO3C008680 MELO3C008688 MELO3C008699 MELO3C008723 MELO3C008724 MELO3C008730 MELO3C008745 MELO3C008766 MELO3C008767 MELO3C008772 MELO3C008773
MELO3C008781 MELO3C008793 MELO3C008804 MELO3C008805 MELO3C008815 MELO3C008869 MELO3C008921 MELO3C008945 MELO3C008952 MELO3C009006 MELO3C009026 MELO3C009033 MELO3C009035 MELO3C009067 MELO3C009079 MELO3C009101 MELO3C009108 MELO3C009110 MELO3C009114 MELO3C009159 MELO3C009160 MELO3C009216 MELO3C009218 MELO3C009230 MELO3C009292
MELO3C009314 MELO3C009344 MELO3C009353 MELO3C009372 MELO3C009422 MELO3C009464 MELO3C009466 MELO3C009495 MELO3C009531 MELO3C009545 MELO3C009593 MELO3C009632 MELO3C009701 MELO3C009703 MELO3C009730 MELO3C009741 MELO3C009761 MELO3C009780 MELO3C009783 MELO3C009829 MELO3C009833 MELO3C009904 MELO3C009925 MELO3C009944 MELO3C009946
MELO3C009957 MELO3C009961 MELO3C009986 MELO3C009989 MELO3C010010 MELO3C010018 MELO3C010050 MELO3C010069 MELO3C010094 MELO3C010099 MELO3C010101 MELO3C010106 MELO3C010109 MELO3C010117 MELO3C010136 MELO3C010165 MELO3C010170 MELO3C010194 MELO3C010199 MELO3C010202 MELO3C010209 MELO3C010221 MELO3C010230 MELO3C010233 MELO3C010239
MELO3C010256 MELO3C010263 MELO3C010301 MELO3C010307 MELO3C010347 MELO3C010378 MELO3C010385 MELO3C010392 MELO3C010397 MELO3C010412 MELO3C010431 MELO3C010444 MELO3C010453 MELO3C010465 MELO3C010477 MELO3C010483 MELO3C010507 MELO3C010541 MELO3C010563 MELO3C010608 MELO3C010614 MELO3C010637 MELO3C010653 MELO3C010676 MELO3C010691
MELO3C010692 MELO3C010706 MELO3C010736 MELO3C010742 MELO3C010746 MELO3C010747 MELO3C010767 MELO3C010779 MELO3C010832 MELO3C010857 MELO3C010887 MELO3C010920 MELO3C010999 MELO3C011008 MELO3C011026 MELO3C011028 MELO3C011068 MELO3C011107 MELO3C011178 MELO3C011185 MELO3C011220 MELO3C011223 MELO3C011233 MELO3C011251 MELO3C011270
MELO3C011272 MELO3C011282 MELO3C011303 MELO3C011350 MELO3C011406 MELO3C011445 MELO3C011451 MELO3C011503 MELO3C011534 MELO3C011536 MELO3C011581 MELO3C011591 MELO3C011592 MELO3C011607 MELO3C011609 MELO3C011615 MELO3C011616 MELO3C011660 MELO3C011676 MELO3C011693 MELO3C011718 MELO3C011727 MELO3C011742 MELO3C011760 MELO3C011774
MELO3C011822 MELO3C011824 MELO3C011835 MELO3C011860 MELO3C011864 MELO3C011900 MELO3C011910 MELO3C011936 MELO3C011982 MELO3C012002 MELO3C012017 MELO3C012041 MELO3C012078 MELO3C012086 MELO3C012112 MELO3C012119 MELO3C012135 MELO3C012154 MELO3C012162 MELO3C012180 MELO3C012201 MELO3C012227 MELO3C012228 MELO3C012230 MELO3C012247
MELO3C012251 MELO3C012256 MELO3C012261 MELO3C012264 MELO3C012265 MELO3C012272 MELO3C012285 MELO3C012293 MELO3C012321 MELO3C012333 MELO3C012340 MELO3C012375 MELO3C012383 MELO3C012387 MELO3C012397 MELO3C012418 MELO3C012426 MELO3C012434 MELO3C012530 MELO3C012545 MELO3C012559 MELO3C012564 MELO3C012577 MELO3C012580 MELO3C012590
MELO3C012607 MELO3C012614 MELO3C012629 MELO3C012635 MELO3C012657 MELO3C012661 MELO3C012664 MELO3C012667 MELO3C012679 MELO3C012681 MELO3C012688 MELO3C012697 MELO3C012737 MELO3C012752 MELO3C012809 MELO3C012870 MELO3C012877 MELO3C012892 MELO3C012904 MELO3C012939 MELO3C012942 MELO3C012958 MELO3C012965 MELO3C012966 MELO3C012968
MELO3C012970 MELO3C012982 MELO3C012983 MELO3C013003 MELO3C013005 MELO3C013006 MELO3C013013 MELO3C013023 MELO3C013062 MELO3C013071 MELO3C013098 MELO3C013136 MELO3C013173 MELO3C013175 MELO3C013181 MELO3C013197 MELO3C013200 MELO3C013315 MELO3C013348 MELO3C013350 MELO3C013351 MELO3C013354 MELO3C013364 MELO3C013375 MELO3C013410
MELO3C013420 MELO3C013445 MELO3C013459 MELO3C013475 MELO3C013486 MELO3C013495 MELO3C013498 MELO3C013501 MELO3C013502 MELO3C013520 MELO3C013552 MELO3C013564 MELO3C013595 MELO3C013629 MELO3C013664 MELO3C013677 MELO3C013709 MELO3C013710 MELO3C013734 MELO3C013739 MELO3C013755 MELO3C013784 MELO3C013795 MELO3C013796 MELO3C013807
MELO3C013868 MELO3C013907 MELO3C013918 MELO3C013931 MELO3C013979 MELO3C013990 MELO3C014015 MELO3C014058 MELO3C014061 MELO3C014100 MELO3C014102 MELO3C014128 MELO3C014154 MELO3C014159 MELO3C014170 MELO3C014171 MELO3C014173 MELO3C014177 MELO3C014207 MELO3C014222 MELO3C014223 MELO3C014224 MELO3C014227 MELO3C014247 MELO3C014248
MELO3C014330 MELO3C014331 MELO3C014351 MELO3C014354 MELO3C014355 MELO3C014387 MELO3C014437 MELO3C014440 MELO3C014442 MELO3C014443 MELO3C014492 MELO3C014502 MELO3C014547 MELO3C014556 MELO3C014560 MELO3C014566 MELO3C014574 MELO3C014578 MELO3C014649 MELO3C014652 MELO3C014662 MELO3C014669 MELO3C014685 MELO3C014711 MELO3C014718
MELO3C014726 MELO3C014729 MELO3C014730 MELO3C014739 MELO3C014757 MELO3C014763 MELO3C014764 MELO3C014795 MELO3C014812 MELO3C014814 MELO3C014819 MELO3C014847 MELO3C014855 MELO3C014856 MELO3C014859 MELO3C014871 MELO3C014907 MELO3C014942 MELO3C014985 MELO3C015105 MELO3C015120 MELO3C015121 MELO3C015122 MELO3C015136 MELO3C015149
MELO3C015152 MELO3C015180 MELO3C015182 MELO3C015197 MELO3C015209 MELO3C015229 MELO3C015265 MELO3C015267 MELO3C015280 MELO3C015283 MELO3C015308 MELO3C015309 MELO3C015312 MELO3C015361 MELO3C015385 MELO3C015405 MELO3C015419 MELO3C015439 MELO3C015445 MELO3C015460 MELO3C015471 MELO3C015475 MELO3C015484 MELO3C015505 MELO3C015514
MELO3C015567 MELO3C015570 MELO3C015585 MELO3C015586 MELO3C015623 MELO3C015676 MELO3C015678 MELO3C015700 MELO3C015726 MELO3C015729 MELO3C015734 MELO3C015770 MELO3C015775 MELO3C015777 MELO3C015781 MELO3C015810 MELO3C015822 MELO3C015858 MELO3C015862 MELO3C015870 MELO3C015903 MELO3C015911 MELO3C015931 MELO3C015936 MELO3C015946
MELO3C015947 MELO3C015958 MELO3C015960 MELO3C015964 MELO3C015975 MELO3C015978 MELO3C015989 MELO3C015998 MELO3C016002 MELO3C016009 MELO3C016044 MELO3C016046 MELO3C016061 MELO3C016077 MELO3C016119 MELO3C016140 MELO3C016153 MELO3C016165 MELO3C016167 MELO3C016177 MELO3C016191 MELO3C016209 MELO3C016218 MELO3C016221 MELO3C016240
MELO3C016278 MELO3C016292 MELO3C016304 MELO3C016335 MELO3C016351 MELO3C016352 MELO3C016358 MELO3C016385 MELO3C016386 MELO3C016387 MELO3C016441 MELO3C016459 MELO3C016460 MELO3C016471 MELO3C016476 MELO3C016498 MELO3C016525 MELO3C016545 MELO3C016547 MELO3C016576 MELO3C016580 MELO3C016600 MELO3C016623 MELO3C016645 MELO3C016653
MELO3C016655 MELO3C016661 MELO3C016664 MELO3C016672 MELO3C016730 MELO3C016732 MELO3C016738 MELO3C016762 MELO3C016768 MELO3C016769 MELO3C016771 MELO3C016777 MELO3C016790 MELO3C016797 MELO3C016804 MELO3C016807 MELO3C016808 MELO3C016838 MELO3C016843 MELO3C016917 MELO3C016920 MELO3C016993 MELO3C016997 MELO3C016998 MELO3C017029
MELO3C017047 MELO3C017057 MELO3C017076 MELO3C017085 MELO3C017132 MELO3C017138 MELO3C017139 MELO3C017174 MELO3C017200 MELO3C017218 MELO3C017268 MELO3C017277 MELO3C017286 MELO3C017331 MELO3C017362 MELO3C017385 MELO3C017400 MELO3C017402 MELO3C017406 MELO3C017413 MELO3C017419 MELO3C017420 MELO3C017461 MELO3C017467 MELO3C017473
MELO3C017479 MELO3C017528 MELO3C017557 MELO3C017580 MELO3C017620 MELO3C017623 MELO3C017625 MELO3C017667 MELO3C017682 MELO3C017688 MELO3C017702 MELO3C017729 MELO3C017738 MELO3C017746 MELO3C017756 MELO3C017769 MELO3C017770 MELO3C017772 MELO3C017773 MELO3C017781 MELO3C017786 MELO3C017811 MELO3C017818 MELO3C017831 MELO3C017864
MELO3C017963 MELO3C017967 MELO3C017973 MELO3C017979 MELO3C017981 MELO3C017984 MELO3C017995 MELO3C017996 MELO3C018028 MELO3C018030 MELO3C018038 MELO3C018060 MELO3C018067 MELO3C018143 MELO3C018155 MELO3C018158 MELO3C018176 MELO3C018179 MELO3C018183 MELO3C018186 MELO3C018261 MELO3C018267 MELO3C018271 MELO3C018275 MELO3C018330
MELO3C018337 MELO3C018344 MELO3C018351 MELO3C018395 MELO3C018422 MELO3C018426 MELO3C018433 MELO3C018448 MELO3C018450 MELO3C018456 MELO3C018461 MELO3C018505 MELO3C018506 MELO3C018527 MELO3C018544 MELO3C018560 MELO3C018562 MELO3C018583 MELO3C018588 MELO3C018599 MELO3C018623 MELO3C018625 MELO3C018626 MELO3C018650 MELO3C018657
MELO3C018695 MELO3C018699 MELO3C018734 MELO3C018737 MELO3C018739 MELO3C018746 MELO3C018792 MELO3C018795 MELO3C018825 MELO3C018852 MELO3C018859 MELO3C018871 MELO3C018891 MELO3C018902 MELO3C018908 MELO3C018934 MELO3C018973 MELO3C018989 MELO3C018993 MELO3C019008 MELO3C019029 MELO3C019071 MELO3C019088 MELO3C019096 MELO3C019104
MELO3C019114 MELO3C019163 MELO3C019165 MELO3C019192 MELO3C019207 MELO3C019210 MELO3C019234 MELO3C019243 MELO3C019264 MELO3C019277 MELO3C019283 MELO3C019302 MELO3C019352 MELO3C019375 MELO3C019384 MELO3C019394 MELO3C019397 MELO3C019400 MELO3C019454 MELO3C019465 MELO3C019488 MELO3C019509 MELO3C019523 MELO3C019538 MELO3C019540
MELO3C019548 MELO3C019564 MELO3C019585 MELO3C019587 MELO3C019623 MELO3C019633 MELO3C019653 MELO3C019666 MELO3C019673 MELO3C019705 MELO3C019706 MELO3C019718 MELO3C019738 MELO3C019747 MELO3C019748 MELO3C019752 MELO3C019756 MELO3C019760 MELO3C019789 MELO3C019790 MELO3C019809 MELO3C019856 MELO3C019878 MELO3C019932 MELO3C019945
MELO3C019946 MELO3C019990 MELO3C020001 MELO3C020042 MELO3C020068 MELO3C020078 MELO3C020079 MELO3C020143 MELO3C020150 MELO3C020153 MELO3C020165 MELO3C020171 MELO3C020181 MELO3C020239 MELO3C020262 MELO3C020267 MELO3C020291 MELO3C020297 MELO3C020301 MELO3C020304 MELO3C020328 MELO3C020339 MELO3C020340 MELO3C020346 MELO3C020399
MELO3C020406 MELO3C020408 MELO3C020409 MELO3C020481 MELO3C020483 MELO3C020543 MELO3C020552 MELO3C020570 MELO3C020572 MELO3C020581 MELO3C020589 MELO3C020597 MELO3C020598 MELO3C020631 MELO3C020633 MELO3C020653 MELO3C020660 MELO3C020682 MELO3C020719 MELO3C020721 MELO3C020735 MELO3C020761 MELO3C020763 MELO3C020765 MELO3C020792
MELO3C020799 MELO3C020812 MELO3C020856 MELO3C020877 MELO3C020887 MELO3C020903 MELO3C020919 MELO3C020921 MELO3C020922 MELO3C020958 MELO3C020977 MELO3C020981 MELO3C020989 MELO3C021009 MELO3C021024 MELO3C021029 MELO3C021045 MELO3C021067 MELO3C021071 MELO3C021130 MELO3C021171 MELO3C021174 MELO3C021186 MELO3C021192 MELO3C021201
MELO3C021205 MELO3C021206 MELO3C021268 MELO3C021291 MELO3C021292 MELO3C021309 MELO3C021319 MELO3C021325 MELO3C021340 MELO3C021353 MELO3C021383 MELO3C021399 MELO3C021407 MELO3C021410 MELO3C021422 MELO3C021449 MELO3C021490 MELO3C021516 MELO3C021537 MELO3C021572 MELO3C021604 MELO3C021637 MELO3C021654 MELO3C021673 MELO3C021705
MELO3C021708 MELO3C021713 MELO3C021715 MELO3C021720 MELO3C021728 MELO3C021738 MELO3C021819 MELO3C021823 MELO3C021862 MELO3C021909 MELO3C021910 MELO3C021949 MELO3C021953 MELO3C021955 MELO3C021966 MELO3C021993 MELO3C022013 MELO3C022017 MELO3C022018 MELO3C022051 MELO3C022056 MELO3C022063 MELO3C022090 MELO3C022101 MELO3C022113
MELO3C022129 MELO3C022141 MELO3C022142 MELO3C022207 MELO3C022220 MELO3C022221 MELO3C022222 MELO3C022249 MELO3C022261 MELO3C022266 MELO3C022284 MELO3C022285 MELO3C022317 MELO3C022321 MELO3C022348 MELO3C022388 MELO3C022389 MELO3C022393 MELO3C022420 MELO3C022433 MELO3C022442 MELO3C022504 MELO3C022531 MELO3C022546 MELO3C022557
MELO3C022627 MELO3C022647 MELO3C022648 MELO3C022651 MELO3C022720 MELO3C022740 MELO3C022750 MELO3C022757 MELO3C022800 MELO3C022810 MELO3C022826 MELO3C022842 MELO3C022845 MELO3C022850 MELO3C022853 MELO3C022877 MELO3C022900 MELO3C022917 MELO3C022941 MELO3C022975 MELO3C023005 MELO3C023048 MELO3C023055 MELO3C023058 MELO3C023063
MELO3C023070 MELO3C023091 MELO3C023134 MELO3C023149 MELO3C023156 MELO3C023180 MELO3C023204 MELO3C023216 MELO3C023225 MELO3C023233 MELO3C023254 MELO3C023259 MELO3C023282 MELO3C023283 MELO3C023291 MELO3C023304 MELO3C023308 MELO3C023318 MELO3C023336 MELO3C023372 MELO3C023386 MELO3C023387 MELO3C023456 MELO3C023465 MELO3C023474
MELO3C023493 MELO3C023494 MELO3C023500 MELO3C023510 MELO3C023528 MELO3C023602 MELO3C023606 MELO3C023611 MELO3C023628 MELO3C023635 MELO3C023638 MELO3C023656 MELO3C023672 MELO3C023692 MELO3C023711 MELO3C023767 MELO3C023768 MELO3C023777 MELO3C023778 MELO3C023816 MELO3C023819 MELO3C023825 MELO3C023827 MELO3C023830 MELO3C023879
MELO3C023882 MELO3C023897 MELO3C023906 MELO3C023924 MELO3C023961 MELO3C023999 MELO3C024009 MELO3C024025 MELO3C024059 MELO3C024061 MELO3C024062 MELO3C024083 MELO3C024100 MELO3C024110 MELO3C024111 MELO3C024122 MELO3C024157 MELO3C024191 MELO3C024195 MELO3C024204 MELO3C024214 MELO3C024255 MELO3C024286 MELO3C024294 MELO3C024306
MELO3C024369 MELO3C024393 MELO3C024399 MELO3C024405 MELO3C024408 MELO3C024467 MELO3C024479 MELO3C024482 MELO3C024527 MELO3C024537 MELO3C024545 MELO3C024555 MELO3C024581 MELO3C024648 MELO3C024663 MELO3C024711 MELO3C024714 MELO3C024724 MELO3C024730 MELO3C024751 MELO3C024767 MELO3C024768 MELO3C024826 MELO3C024834 MELO3C024854
MELO3C024860 MELO3C024864 MELO3C024870 MELO3C024872 MELO3C024873 MELO3C024886 MELO3C024888 MELO3C024889 MELO3C024905 MELO3C024934 MELO3C024943 MELO3C024953 MELO3C024954 MELO3C024986 MELO3C024996 MELO3C025022 MELO3C025026 MELO3C025064 MELO3C025076 MELO3C025103 MELO3C025109 MELO3C025114 MELO3C025145 MELO3C025156 MELO3C025162
MELO3C025193 MELO3C025216 MELO3C025219 MELO3C025223 MELO3C025227 MELO3C025250 MELO3C025264 MELO3C025287 MELO3C025314 MELO3C025317 MELO3C025342 MELO3C025345 MELO3C025364 MELO3C025365 MELO3C025378 MELO3C025385 MELO3C025392 MELO3C025401 MELO3C025407 MELO3C025418 MELO3C025427 MELO3C025477 MELO3C025484 MELO3C025485 MELO3C025522
MELO3C025524 MELO3C025528 MELO3C025541 MELO3C025557 MELO3C025571 MELO3C025651 MELO3C025674 MELO3C025702 MELO3C025731 MELO3C025745 MELO3C025758 MELO3C025784 MELO3C025786 MELO3C025788 MELO3C025795 MELO3C025797 MELO3C025812 MELO3C025839 MELO3C025856 MELO3C025857 MELO3C025868 MELO3C025897 MELO3C025900 MELO3C025996 MELO3C026020
MELO3C026031 MELO3C026032 MELO3C026083 MELO3C026109 MELO3C026111 MELO3C026130 MELO3C026161 MELO3C026166 MELO3C026177 MELO3C026193 MELO3C026194 MELO3C026209 MELO3C026243 MELO3C026247 MELO3C026248 MELO3C026312 MELO3C026367 MELO3C026375 MELO3C026405 MELO3C026415 MELO3C026422 MELO3C026468 MELO3C026480 MELO3C026485 MELO3C026488
MELO3C026490 MELO3C026510 MELO3C026567 MELO3C026626 MELO3C026654 MELO3C026666 MELO3C026690 MELO3C026696 MELO3C026711 MELO3C026722 MELO3C026724 MELO3C026735 MELO3C026756 MELO3C026772 MELO3C026811 MELO3C026821 MELO3C026832 MELO3C026839 MELO3C026842 MELO3C026845 MELO3C026863 MELO3C026864 MELO3C026894 MELO3C026897 MELO3C026903
MELO3C026932 MELO3C026947 MELO3C026954 MELO3C026969 MELO3C026972 MELO3C026974 MELO3C026988 MELO3C027006 MELO3C027013 MELO3C027033 MELO3C027049 MELO3C027071 MELO3C027135 MELO3C027171 MELO3C027175 MELO3C027204 MELO3C027219 MELO3C027225 MELO3C027227 MELO3C027252 MELO3C027262 MELO3C027271 MELO3C027329 MELO3C027333 MELO3C027367
MELO3C027381 MELO3C027386 MELO3C027420
